One subsystem of 2763061.3 (emmamglass/ProbioticsAndWomensHealth), a genome-scale metabolic model of Roseburia lenta: 18 reactions and 21 genes.
The model file names no subsystems; reactions are grouped by the subsystem or pathway that their identifiers have in BiGG, VMH, KEGG or MetaCyc, so a group may be only a fragment of its pathway.
Gene identifiers with a prefix, such as alq:C7Y71_000395, appear to be sequence matches in KEGG and can belong to other species.

1. L-Arogenate hydro-lyase (decarboxylating), EC 4.2.1.51, 4.2.1.91
   H+ + Pretyrosine → H2O + CO2 + L-Phenylalanine  (cytosol)
   Genes: alq:C7Y71_000395 or rix:RO1_09900 or bfd:NCTC4823_02427 or vcc:FAZ90_06410 or bvv:BHK69_04885 or mdx:BTO20_16995

2. (1S,2R)-1-C-(Indol-3-Yl)Glycerol 3-Phosphate D-Glyceraldehyde-3-Phosphate-Lyase, EC 4.1.2.8, 4.2.1.20
   Indoleglycerol phosphate ⇌ Glyceraldehyde3-phosphate + indol  (cytosol)
   Genes: rix:RO1_08030

3. L-Serine hydro-lyase (adding indoleglycerol-phosphate), EC 4.2.1.122, 4.2.1.20
   L-Serine + indol → L-Tryptophan + H2O  (cytosol)
   Genes: rix:RO1_08030

4. L-arogenate:2-oxoglutarate aminotransferase, EC 2.6.1.57, 2.6.1.78
   Oxaloacetate + Pretyrosine ⇌ L-Aspartate + Prephenate  (cytosol)
   Genes: mdv:C5Q96_00430

5. Prephenate Dehydratase, EC 4.2.1.51, 4.2.1.91
   Prephenate + H+ → Phenylpyruvate + H2O + CO2  (cytosol)
   Genes: alq:C7Y71_000395 or rix:RO1_09900 or bfd:NCTC4823_02427 or vcc:FAZ90_06410 or bvv:BHK69_04885 or mdx:BTO20_16995

6. Prephenate Dehydrogenase, EC 1.3.1.12
   NAD + Prephenate → NADH + CO2 + p-hydroxyphenylpyruvate  (cytosol)
   Genes: rix:RO1_15120

7. shikimate:NAD+ 3-oxidoreductase, EC 1.1.1.-, 1.1.1.282
   Shikimate + NAD ⇌ 3-Dehydroshikimate + NADH + H+  (cytosol)
   Genes: rob:CK5_17130

8. Shikimate 5-Dehydrogenase, EC 1.1.1.25, 1.1.1.282
   NADP + Shikimate ⇌ NADPH + H+ + 3-Dehydroshikimate  (cytosol)
   Genes: rob:CK5_17130

9. 3-DEHYDROQUINATE-DEHYDRATASE-RXN, EC 4.2.1.10
   5-Dehydroquinate ⇌ H2O + 3-Dehydroshikimate  (cytosol)
   Genes: rob:CK5_17060

10. L-quinate:NADP+ 3-oxidoreductase, EC 1.1.1.282
   Quinate + NADP ⇌ NADPH + H+ + 5-Dehydroquinate  (cytosol)
   Genes: rob:CK5_17130

11. L-Quinate:Nad+ 3-Oxidoreductase, EC 1.1.1.24, 1.1.1.282
   Quinate + NAD ⇌ 5-Dehydroquinate + NADH + H+  (cytosol)
   Genes: rob:CK5_17130

12. ATP:shikimate 3-phosphotransferase, EC 2.7.1.71
   ATP + Shikimate ⇌ 3-phosphoshikimate + ADP + H+  (cytosol)
   Genes: rix:RO1_36810 or ehl:EHLA_0525

13. 3-Phosphoshikimate 1-Carboxyvinyltransferase, EC 2.5.1.19
   Phosphoenolpyruvate + 3-phosphoshikimate → Phosphate + 5-O--1-Carboxyvinyl-3-phosphoshikimate  (cytosol)
   Genes: pxv:FXF36_12760

14. Chorismate Synthase, EC 4.2.3.5
   5-O--1-Carboxyvinyl-3-phosphoshikimate → Phosphate + Chorismate  (cytosol)
   Genes: bfi:CIY_17340

15. Chorismate Mutase, EC 5.4.99.5
   Chorismate → Prephenate  (cytosol)
   Genes: rix:RO1_09900 or jar:G7057_06415 or rix:RO1_16450

16. Dahpsyn-Rxn.N, EC 2.5.1.54, 4.1.2.15
   H2O + Phosphoenolpyruvate + D-Erythrose4-phosphate → Phosphate + DAHP  (cytosol)
   Genes: pxv:FXF36_13405 or cbol:CGC65_17495

17. 3-Dehydroquinate-Synthase-Rxn.D, EC 4.2.3.4
   DAHP → 5-Dehydroquinate + Phosphate  (cytosol)
   Genes: rix:RO1_14430

18. ANPRT, EC 2.4.2.18
   Anthranilate + PRPP → N-5-phosphoribosyl-anthranilate + PPi + H+  (cytosol)
   Genes: daa:AKL17_1428

Genes: alq:C7Y71_000395, rix:RO1_09900, bfd:NCTC4823_02427, vcc:FAZ90_06410, bvv:BHK69_04885, mdx:BTO20_16995, jar:G7057_06415, rix:RO1_16450, rix:RO1_08030, mdv:C5Q96_00430, rix:RO1_14430, rob:CK5_17130, rix:RO1_36810, ehl:EHLA_0525, bfi:CIY_17340, pxv:FXF36_13405, cbol:CGC65_17495, daa:AKL17_1428, rix:RO1_15120, pxv:FXF36_12760, rob:CK5_17060

Subsystem: Phenylalanine, tyrosine and tryptophan biosynthesis